ISOBILE-BIOSYN in Minicystis rosea
Subsystem of Minicystis-rosea (paromita98/RECONSTRUCTION-OF-GENOME-SCALE-METABOLIC-MODEL), a genome-scale metabolic model of Minicystis rosea. It holds 8 reactions.

- NAD + Lithocholate <-> H+ + NADH + 3-Oxo-5beta-cholanate in the cytosol. 3alpha-Hydroxy-5beta-cholanate:NAD+ oxidoreductase (EC 1.1.1.52), no gene assigned.
- NADP + Lithocholate <-> H+ + NADPH + 3-Oxo-5beta-cholanate in the cytosol. lithocholate dehydrogenase (EC 1.1.1.392), no gene assigned.
- NAD + Isolithocholate <-> H+ + NADH + 3-Oxo-5beta-cholanate in the cytosol. 3beta-hydroxycholanate 3-dehydrogenase (NAD+) forming isoLCA (EC 1.1.1.391), no gene assigned.
- NADP + Isolithocholate <-> H+ + NADPH + 3-Oxo-5beta-cholanate in the cytosol. 3beta-hydroxycholanate 3-dehydrogenase (NADP+) forming isoLCA (EC 1.1.1.393), no gene assigned.
- NAD + 3beta,12alpha-dihydroxy-5beta-cholan-24-oate <-> H+ + NADH + (5beta,12alpha)-12-hydroxy-3-oxocholan-24-oate in the cytosol. 3beta-hydroxycholanate 3-dehydrogenase (NAD+) forming isoDCA (EC 1.1.1.391), no gene assigned.
- NADP + Deoxycholate <-> H+ + NADPH + (5beta,12alpha)-12-hydroxy-3-oxocholan-24-oate in the cytosol. 3alpha-hydroxycholanate dehydrogenase (NADP+) utilizing DCA (EC 1.1.1.392), no gene assigned.
- NAD + Deoxycholate <-> H+ + NADH + (5beta,12alpha)-12-hydroxy-3-oxocholan-24-oate in the cytosol. 3alpha-hydroxycholanate dehydrogenase (NAD+) utilizing DCA (EC 1.1.1.52), no gene assigned.
- NADP + 3beta,12alpha-dihydroxy-5beta-cholan-24-oate <-> H+ + NADPH + (5beta,12alpha)-12-hydroxy-3-oxocholan-24-oate in the cytosol. 3beta-hydroxycholanate 3-dehydrogenase (NADP+) forming isoDCA (EC 1.1.1.393), no gene assigned.